Solute transport > carrier-mediated transport
Oryza brachyantha, MapMan bin assignment (PLAZA 5.0)

Identifier: 24.2
Parent bin: Solute transport
Child terms with annotated genes: Solute transport > carrier-mediated transport > DMT superfamily (131); Solute transport > carrier-mediated transport > OPT family (29); Solute transport > carrier-mediated transport > ZIP family (15); Solute transport > carrier-mediated transport > VIT family (6); Solute transport > carrier-mediated transport > solute transporter (MTCC) (63); Solute transport > carrier-mediated transport > maltose transporter (MEX) (1); Solute transport > carrier-mediated transport > anion channel / anion:proton antiporter (CLC) (11); Solute transport > carrier-mediated transport > nucleoside transporter (ENT) (5); Solute transport > carrier-mediated transport > phosphate transporter (PHT2) (1); Solute transport > carrier-mediated transport > glycerate:glycolate transporter (PLGG1) (1); Solute transport > carrier-mediated transport > potassium/sodium cation transporter (HKT) (4); Solute transport > carrier-mediated transport > MFS superfamily (238); Solute transport > carrier-mediated transport > manganese/calcium cation transporter (BICAT) (5); Solute transport > carrier-mediated transport > fatty acid transporter (FAX) (2); Solute transport > carrier-mediated transport > MPC pyruvate carrier complex (5); Solute transport > carrier-mediated transport > plastidial nitrite transporter (NITR2) (1); Solute transport > carrier-mediated transport > plastidial iron permease (PIC1) (2); Solute transport > carrier-mediated transport > choline transporter (CHER/CTL1) (2); Solute transport > carrier-mediated transport > APC superfamily (149); Solute transport > carrier-mediated transport > MOP superfamily (51); Solute transport > carrier-mediated transport > BART superfamily (25); Solute transport > carrier-mediated transport > TOC superfamily (28); Solute transport > carrier-mediated transport > IT superfamily (14); Solute transport > carrier-mediated transport > CPA superfamily (23); Solute transport > carrier-mediated transport > CDF superfamily (24)

Solute transport > carrier-mediated transport > DMT superfamily (131):
- LOC102709480 (glucose-6-phosphate/phosphate translocator 2, chloroplastic-like)
- OB09G22830
- LOC102716969 (probable magnesium transporter NIPA6)
- LOC102715649 (UDP-galactose/UDP-glucose transporter 2-like)
- LOC102711976 (WAT1-related protein At5g07050-like)
- OB09G25290
- OB0045G10010
- LOC102703560 (WAT1-related protein At5g45370-like)
- OB01G53480
- OB12G12450
- OB03G23220
- LOC102705043 (probable magnesium transporter NIPA8)
- LOC102716989 (WAT1-related protein At5g64700-like)
- OB06G10530
- LOC102713301 (purine permease 3-like)
- LOC102715702 (probable magnesium transporter NIPA4)
- OB01G16850
- LOC102715020 (probable purine permease 4)
- LOC102709996 (UDP-N-acetylglucosamine transporter ROCK1)
- LOC102719376 (probable purine permease 11)
- LOC102703141 (WAT1-related protein At1g09380-like)
- LOC102708006 (probable purine permease 4)
- LOC102709269 (CMP-sialic acid transporter 4)
- LOC102703812 (UDP-xylose transporter 3)
- OB01G14470
- LOC102702569 (UDP-galactose/UDP-glucose transporter 7)
- OB12G20790
- LOC102700345 (WAT1-related protein At3g30340-like)
- OB07G22430
- LOC102704844 (probable magnesium transporter NIPA9)
- LOC102717885 (protein CLT2, chloroplastic-like)
- OB05G10510
- LOC102718549 (glucose-6-phosphate/phosphate translocator 2, chloroplastic-like)
- LOC102708733 (UDP-galactose transporter 1-like)
- OB03G13910
- LOC102704438 (GDP-fucose transporter 1-like)
- OB05G14620
- OB02G10880
- LOC102700492 (WAT1-related protein At3g30340-like)
- LOC102710160 (WAT1-related protein At5g64700-like)
- LOC102702899 (ureide permease 1-like)
- OB01G22220
- OB09G13460
- LOC102706038 (probable purine permease 5)
- LOC102708869 (UDP-rhamnose/UDP-galactose transporter 6-like)
- OB12G20780
- LOC102719079 (UDP-xylose transporter 1-like)
- LOC102702502 (WAT1-related protein At3g02690, chloroplastic)
- LOC102708709 (uncharacterized vacuolar membrane protein YML018C)
- LOC102708816 (WAT1-related protein At5g64700-like)
- LOC102703173 (ureide permease 2-like)
- LOC102705900 (probable magnesium transporter NIPA2)
- OB03G46530
- LOC102702850 (UDP-xylose transporter 3-like)
- LOC102719893 (WAT1-related protein At4g30420-like)
- LOC102700063 (WAT1-related protein At3g30340-like)
- LOC102703020 (probable sugar phosphate/phosphate translocator At1g48230)
- OB09G19900
- LOC102706705 (WAT1-related protein At5g64700-like)
- OB08G12350
- OB08G28860
- OB05G11120
- LOC102714098 (solute carrier family 35 member F1-like)
- LOC102710927 (probable magnesium transporter NIPA6)
- OB06G27530
- OB08G21770
- LOC102713687 (probable sugar phosphate/phosphate translocator At2g25520)
- OB12G13270
- OB01G44270
- OB01G19010
- LOC102722957 (probable purine permease 11)
- LOC102713100 (CMP-sialic acid transporter 2)
- LOC102713711 (probable magnesium transporter NIPA2)
- LOC102712183 (WAT1-related protein At3g45870-like)
- LOC102714470 (uncharacterized vacuolar membrane protein YML018C)
- OB04G30170
- LOC102715869 (UDP-rhamnose/UDP-galactose transporter 2-like)
- LOC102700208 (WAT1-related protein At3g30340-like)
- LOC102721141 (WAT1-related protein At3g30340-like)
- LOC102708310 (UDP-N-acetylglucosamine transporter UGNT1)
- LOC102707123 (solute carrier family 35 member F1-like)
- LOC102714641 (WAT1-related protein At1g09380-like)
- OB04G37460
- LOC102713852 (WAT1-related protein At4g08290-like)
- OB01G16860
- OB0037G10150
- LOC102706611 (UDP-rhamnose/UDP-galactose transporter 6-like)
- LOC102712321 (protein CLT2, chloroplastic)
- LOC102703685 (probable magnesium transporter NIPA6)
- LOC102703331 (phosphoenolpyruvate/phosphate translocator 1, chloroplastic)
- OB03G16550
- LOC102711207 (CMP-sialic acid transporter 3)
- OB05G11580
- LOC102721236 (WAT1-related protein At3g18200-like)
- LOC102709959 (WAT1-related protein At5g64700-like)
- OB05G24190
- LOC102699313 (probable magnesium transporter NIPA4)
- OB01G22200
- OB05G17470
- OB09G17590
- LOC102701417 (CMP-sialic acid transporter 5)
- OB09G17580
- OB01G28720
- LOC102699574 (GDP-mannose transporter GONST3)
- OB02G40620
- OB06G35310
- OB05G28850
- LOC102713396 (WAT1-related protein At4g30420-like)
- LOC102721851 (CMP-sialic acid transporter 1)
- LOC102714237 (WAT1-related protein At5g07050)
- LOC102710690 (UDP-galactose transporter 1-like)
- LOC102719176 (probable purine permease 11)
- LOC102712076 (probable magnesium transporter NIPA4)
- OB08G20040
- LOC102721232 (UDP-galactose transporter 1-like)
- LOC102722897 (UDP-xylose transporter 1-like)
- LOC102706786 (WAT1-related protein At3g18200-like)
- OB08G30520
- OB02G40790
- LOC102709882 (WAT1-related protein At5g64700-like)
- LOC102708542 (WAT1-related protein At5g64700-like)
- OB08G10640
- OB09G19890
- LOC102721125 (probable magnesium transporter NIPA4)
- LOC102706483 (UDP-xylose transporter 1-like)
- LOC102703491 (solute carrier family 35 member F2-like)
- LOC102712998 (WAT1-related protein At1g21890-like)
- LOC102715053 (WAT1-related protein At5g64700-like)
- LOC102703306 (UDP-rhamnose/UDP-galactose transporter 6-like)
- LOC102720711 (WAT1-related protein At5g47470)
- LOC102714497 (probable purine permease 11)

Solute transport > carrier-mediated transport > OPT family (29):
LOC102701236, LOC102702001, LOC102702260, LOC102704590, LOC102706352, LOC102708827, LOC102710790, LOC102711431, LOC102712441, LOC102712722, LOC102712819, LOC102715989, LOC102716406, LOC102719107, OB01G18960, OB02G32420, OB02G33340, OB03G41390, OB04G17820, OB04G17830, OB04G17860, OB04G26250, OB04G27330, OB05G17830, OB05G17910,
OB06G11440, OB06G11480, OB08G18170, OB08G19010

Solute transport > carrier-mediated transport > ZIP family (15):
- LOC102705121 (zinc transporter 1)
- LOC102711874 (fe(2+) transport protein 2-like)
- LOC102720502 (zinc transporter 2-like)
- OB03G36250
- LOC102709176 (putative zinc transporter At3g08650)
- OB02G16600
- LOC102722670 (zinc transporter 3)
- LOC102703884 (zinc transporter ZTP29-like)
- OB05G27490
- LOC102703711 (zinc transporter 4-like)
- OB08G24750
- OB05G15820
- OB07G15940
- LOC102721079 (zinc transporter 5)
- OB06G26430

Solute transport > carrier-mediated transport > VIT family (6):
- LOC102717984 (vacuolar iron transporter homolog 2-like)
- OB04G37400
- LOC102712179 (membrane protein of ER body-like protein)
- LOC102707335 (vacuolar iron transporter 2)
- OB04G22470
- OB08G13330

Solute transport > carrier-mediated transport > solute transporter (MTCC) (63):
LOC102699782, LOC102699897, LOC102700055, LOC102700589, LOC102701439, LOC102701790, LOC102701915, LOC102702621, LOC102703764, LOC102704463, LOC102705144, LOC102705701, LOC102706144, LOC102707659, LOC102708934, LOC102709450, LOC102709506, LOC102709874, LOC102710222, LOC102712264, LOC102713314, LOC102713409, LOC102714642, LOC102714784, LOC102716216,
LOC102716691, LOC102718419, LOC102719823, LOC102719844, LOC102721484, LOC102721976, LOC102721988, LOC102722550, OB0037G10320, OB0037G10330, OB0042G10010, OB01G12780, OB01G18040, OB01G18070, OB01G52050, OB01G55140, OB01G55150, OB02G17040, OB02G17100, OB03G18620, OB03G21660, OB03G23550, OB03G23840, OB03G41530, OB04G21480,
OB05G14660, OB05G16410, OB05G21160, OB06G28110, OB08G21380, OB08G25310, OB08G27510, OB09G19050, OB09G19750, OB09G22480, OB09G25690, OB10G26480, OB11G10040

Solute transport > carrier-mediated transport > maltose transporter (MEX) (1):
- LOC102707212 (maltose excess protein 1-like, chloroplastic)

Solute transport > carrier-mediated transport > anion channel / anion:proton antiporter (CLC) (11):
LOC102700697 LOC102714436 LOC102714604 LOC102716992 LOC102718800 LOC102718920 OB01G37140 OB01G47840 OB03G37650 OB04G34170 OB08G26380

Solute transport > carrier-mediated transport > nucleoside transporter (ENT) (5):
LOC102722312 LOC102701749 OB07G24160 OB07G24180 OB08G15970

Solute transport > carrier-mediated transport > phosphate transporter (PHT2) (1):
- LOC102714069 (inorganic phosphate transporter 2-1, chloroplastic)

Solute transport > carrier-mediated transport > glycerate:glycolate transporter (PLGG1) (1):
- LOC102701779 (plastidal glycolate/glycerate translocator 1, chloroplastic)

Solute transport > carrier-mediated transport > potassium/sodium cation transporter (HKT) (4):
LOC102709174, OB01G22720, LOC102707186, OB06G34060

Solute transport > carrier-mediated transport > MFS superfamily (238):
OB02G28950, OB03G46300, OB07G10490, OB01G47500, OB01G47520, OB05G19800, LOC102718247, OB08G13530, OB01G29120, OB05G25410, OB01G39750, OB07G11710, LOC102710655, OB04G12660, LOC102700379, OB05G20490, OB12G12170, LOC102703469, LOC102710279, OB04G10380, OB04G33240, LOC102710952, OB02G28160, LOC102708831, OB08G30710,
LOC102705245, LOC102713446, LOC102717170, OB05G24250, LOC102711465, LOC102715435, LOC102719632, LOC102714437, LOC102711946, LOC102715684, OB04G37730, OB05G27660, OB02G45330, OB01G47510, LOC102701861, LOC102714748, OB0042G10070, OB05G12150, OB09G15310, LOC102706586, OB01G12750, LOC102719372, OB01G40720, OB02G35700, OB04G24270,
OB01G53920, LOC102718421, LOC102700706, LOC102712814, LOC102704718, OB08G14360, LOC102703921, OB06G14710, OB10G10440, LOC102718526, OB02G29120, OB04G31670, OB11G11830, LOC102710971, OB10G26960, LOC102710148, LOC102702062, OB03G14000, OB05G25360, OB01G21450, LOC102700076, OB08G15000, OB02G29430, LOC102710236, OB11G20550,
LOC102719902, LOC102704780, OB02G29450, LOC102718303, LOC102702098, OB07G12470, LOC102711018, OB12G14630, LOC102714600, LOC102708128, OB01G47530, OB02G16180, OB12G12150, LOC102721496, LOC102702074, LOC102704509, OB01G37110, OB11G17570, OB12G22680, LOC102717965, OB10G26910, LOC102705757, LOC102712118, LOC102709688, LOC102712366,
LOC102713191, OB05G33680, LOC102709014, LOC102722694, LOC102705196, OB04G24800, OB06G18350, OB07G25190, OB11G17620, OB12G26800, LOC102701471, OB06G19210, LOC102701295, LOC102700723, LOC102710152, OB01G53910, LOC102720979, LOC102712031, OB03G27730, OB03G34820, LOC102714201, LOC102710688, LOC102705308, LOC102711783, LOC102705033,
LOC102712034, LOC102701788, LOC102706921, OB11G23410, OB06G26920, OB02G28970, OB09G15360, LOC102706804, OB07G14230, LOC102703389, OB09G15980, OB07G14340, OB04G28200, LOC102705808, OB04G34850, OB01G49590, OB07G24430, LOC102714467, OB08G19960, OB12G26780, OB04G24280, LOC102708883, LOC102703194, LOC102706957, OB05G20530,
OB10G18920, OB01G12070, OB04G21860, LOC102700176, OB10G26980, OB11G10220, LOC102718996, OB01G53860, OB05G26390, OB02G37330, OB01G53870, OB01G20800, LOC102714006, OB04G12630, LOC102716407, OB04G21900, OB01G47540, LOC102717659, OB12G10500, OB04G21940, OB06G14770, OB04G36740, LOC102700831, OB08G14350, LOC107305027,
OB05G24270, LOC102702208, OB03G10170, OB06G15240, OB01G10240, OB02G35010, LOC102718574, LOC102716320, LOC102705810, OB04G21890, LOC102705189, LOC102704521, LOC102708016, OB10G10390, OB09G23460, OB04G20820, OB09G14060, OB03G15420, OB01G40700, LOC102712396, LOC102708109, OB03G44090, OB04G26610, LOC102709770, LOC102705010,
OB09G11880, OB03G39250, LOC102713128, LOC102706638, OB01G47550, OB03G45260, OB05G23010, OB10G26970, OB05G24220, LOC102718024, LOC102713766, OB09G17360, OB02G36160, LOC102700086, OB03G46270, LOC102702891, OB04G12600, OB03G37160, OB02G10850, OB05G20500, OB04G30710, OB10G10550, OB0103G10030, LOC102712855, OB11G26830,
LOC102704236, LOC107305030, LOC102719238, OB12G16180, LOC102705238, OB03G44500, LOC102719342, LOC102713470, LOC102701280, LOC102721071, LOC102702487, LOC102704178, LOC102700658

Solute transport > carrier-mediated transport > manganese/calcium cation transporter (BICAT) (5):
- LOC102703329 (GDT1-like protein 5)
- LOC102707609 (GDT1-like protein 4)
- OB01G17770
- OB03G35520
- OB11G20360

Solute transport > carrier-mediated transport > fatty acid transporter (FAX) (2):
OB04G34740, LOC102704902

Solute transport > carrier-mediated transport > MPC pyruvate carrier complex (5):
LOC102711283, OB10G24460, LOC102721178, LOC102701574, LOC102704167

Solute transport > carrier-mediated transport > plastidial nitrite transporter (NITR2) (1):
LOC102714440

Solute transport > carrier-mediated transport > plastidial iron permease (PIC1) (2):
OB02G15970, OB06G29890

Solute transport > carrier-mediated transport > choline transporter (CHER/CTL1) (2):
- LOC102706496 (choline transporter protein 1-like)
- LOC102722487 (choline transporter protein 1-like)

Solute transport > carrier-mediated transport > APC superfamily (149):
OB01G25370, LOC102715100, OB01G44470, LOC102711261, LOC102708626, OB11G18980, OB05G35020, LOC102703413, LOC102717752, LOC102701425, LOC102712244, OB04G13100, LOC102722110, OB01G31150, OB12G25350, OB04G28840, OB09G16390, OB09G18710, LOC102718655, LOC102717198, OB04G23010, OB01G52750, LOC102702300, LOC102716445, OB07G20770,
OB0193G10020, OB06G17740, OB12G23820, OB01G46500, LOC102716916, OB12G14670, OB04G18380, LOC102712543, OB07G21610, LOC102718803, LOC102699457, LOC102709869, OB03G21110, OB04G22260, LOC102702920, LOC102719581, LOC102706055, OB03G14620, LOC102707989, LOC102704992, LOC102706722, OB01G31000, OB10G18480, OB12G15110, LOC102706572,
LOC102721181, LOC102700984, OB06G25990, LOC102713940, LOC102705670, LOC102699747, LOC102705293, LOC102715466, OB01G52760, LOC102702450, LOC102711740, LOC102701897, OB12G23450, LOC102714438, OB05G26230, OB01G16970, OB04G20440, LOC102705768, LOC102717882, LOC102719830, OB01G46580, OB05G20430, LOC102718442, LOC102720540, LOC102713380,
LOC102711973, OB09G15600, LOC102719378, LOC102712265, OB07G15910, OB11G14580, OB01G48010, LOC102714083, OB12G20290, OB03G35180, LOC102703801, LOC102718890, OB01G31160, LOC102713901, LOC102701418, OB12G16730, OB11G12880, LOC102701271, OB03G14630, LOC102706452, LOC102716342, LOC102713483, LOC102706256, LOC102721973, LOC102710311,
LOC102721422, LOC102703933, OB01G44460, OB08G14110, LOC102700426, LOC102718624, LOC102719682, OB09G26330, LOC102703338, LOC102710359, OB02G36280, LOC102717638, LOC102708437, LOC102704486, OB08G25040, OB07G10230, LOC102721802, OB03G33870, LOC102701648, OB03G37550, OB03G35610, LOC102704912, OB04G24260, LOC102717777, LOC102722643,
OB07G15660, LOC102713072, OB12G15120, OB06G17730, LOC102715054, OB01G38010, OB03G28420, LOC102704924, OB10G11680, LOC102701769, LOC102722732, LOC102703660, LOC102706675, OB11G18000, OB06G29480, LOC102720844, OB06G19530, OB08G10150, LOC102717297, LOC102702301, OB01G32520, LOC102719345, OB03G17190, OB03G32780

Solute transport > carrier-mediated transport > MOP superfamily (51):
- LOC102710417 (protein DETOXIFICATION 16-like)
- OB03G32600
- LOC102713780 (protein DETOXIFICATION 21-like)
- LOC102710534 (protein DETOXIFICATION 12-like)
- OB09G23530
- LOC102702428 (protein DETOXIFICATION 41)
- OB03G19480
- LOC102711995 (protein DETOXIFICATION 18-like)
- LOC102699835 (protein DETOXIFICATION 33-like)
- OB03G48750
- LOC102712537 (protein DETOXIFICATION 14-like)
- OB11G10240
- LOC102705239 (protein DETOXIFICATION 42-like)
- OB07G22010
- OB03G47460
- OB11G11330
- OB02G44470
- OB02G45440
- OB06G34610
- LOC102720165 (protein RFT1 homolog)
- OB08G29270
- LOC102702386 (protein DETOXIFICATION 16-like)
- LOC102708559 (protein DETOXIFICATION 16-like)
- OB12G22230
- LOC102717602 (protein DETOXIFICATION 40-like)
- OB12G10520
- OB01G36000
- OB07G21320
- OB12G25660
- LOC102705154 (protein DETOXIFICATION 49-like)
- LOC102719705 (protein DETOXIFICATION 16-like)
- OB03G32640
- LOC102702589 (protein DETOXIFICATION 34-like)
- OB09G19920
- LOC102710664 (protein DETOXIFICATION 49-like)
- OB04G17050
- OB08G25350
- OB11G11340
- LOC102704018 (protein DETOXIFICATION 42-like)
- OB10G23330
- LOC102719424 (protein DETOXIFICATION 16-like)
- OB08G29640
- OB02G11590
- OB06G26020
- OB03G16560
- LOC102716350 (protein DETOXIFICATION 42-like)
- OB03G32620
- OB09G25270
- OB04G12850
- OB03G34570
- LOC102722385 (protein DETOXIFICATION 40-like)

Solute transport > carrier-mediated transport > BART superfamily (25):
LOC102703036 LOC102703436 LOC102703817 LOC102705384 LOC102706184 LOC102706355 LOC102707339 LOC102712836 LOC102713416 LOC102713784 LOC102716281 LOC102720654 LOC102720884 OB01G37760 OB01G50780 OB02G24660 OB02G39190 OB05G34360 OB06G17950 OB08G28120 OB09G22230 OB09G23380 OB09G25710 OB09G25720 OB11G11950

Solute transport > carrier-mediated transport > TOC superfamily (28):
LOC102718727, OB03G39710, LOC102702512, OB05G25030, OB01G31590, LOC102715329, LOC102722718, LOC102707553, OB01G42320, OB12G19830, OB09G19170, LOC102720049, OB03G26820, OB08G21450, LOC102704095, OB09G22430, OB06G11220, OB01G28510, LOC102721405, OB01G31580, LOC102702755, LOC102719817, LOC102719430, LOC102716712, OB01G22960,
OB08G28510, LOC102710466, LOC102713811

Solute transport > carrier-mediated transport > IT superfamily (14):
- OB10G19090
- OB10G24760
- LOC102714394 (dicarboxylate transporter 2.1, chloroplastic-like)
- LOC102708084 (tonoplast dicarboxylate transporter-like)
- LOC102699336 (sodium/proton antiporter 1)
- LOC102708946 (dicarboxylate transporter 1, chloroplastic)
- LOC102704222 (silicon efflux transporter LSI2-like)
- LOC102701830 (phosphate transporter PHO1-3)
- LOC102721953 (dicarboxylate transporter 2.1, chloroplastic-like)
- OB02G43470
- LOC102710244 (phosphate transporter PHO1-1-like)
- OB03G10540
- LOC102702726 (silicon efflux transporter LSI2-like)
- OB08G26620

Solute transport > carrier-mediated transport > CPA superfamily (23):
- LOC102700075 (sodium/hydrogen exchanger 2)
- LOC102700332 (K(+) efflux antiporter 2, chloroplastic)
- LOC102701799 (K(+) efflux antiporter 5)
- LOC102702990 (cation/H(+) antiporter 19-like)
- LOC102710278 (cation/H(+) antiporter 15-like)
- LOC102711105 (sodium/hydrogen exchanger 2-like)
- LOC102716780 (sodium/hydrogen exchanger 2-like)
- LOC102717305 (sodium/hydrogen exchanger 8)
- LOC102721364 (cation/H(+) antiporter 15-like)
- OB01G43920
- OB01G43930
- OB05G18630
- OB06G21140
- OB06G26130
- OB08G11420
- OB08G29670
- OB09G12460
- OB09G24910
- OB11G11120
- OB12G11320
- OB12G25770
- OB12G25900
- OB12G26960

Solute transport > carrier-mediated transport > CDF superfamily (24):
LOC102704242, OB02G41210, OB03G35780, LOC102702166, OB10G18460, LOC102712578, OB03G35770, OB03G26780, LOC102710367, LOC102708223, LOC102713995, LOC102709153, OB03G15940, LOC102704750, OB08G22530, LOC102704660, OB12G26160, LOC102705109, OB04G15300, LOC102714452, OB02G19370, LOC102705917, OB02G12870, OB11G26470
